LPS lipid A biosynthesis in Anoxybacillus thermarum

Class: Bacterial outer membrane biogenesis. Proteins placed by automatic annotation (unreviewed entries).

Member: glucosamine-1-phosphate N-acetyltransferase (EC 2.3.1.157); UDP-N-acetylglucosamine diphosphorylase (EC 2.7.7.23). Genes: glmU (LH47_02250, A0A0D0RWB4)
  alpha-D-glucosamine 1-phosphate + acetyl-CoA = N-acetyl-alpha-D-glucosamine 1-phosphate + CoA + H(+) [RHEA:13725]
  N-acetyl-alpha-D-glucosamine 1-phosphate + UTP + H(+) = UDP-N-acetyl-alpha-D-glucosamine + diphosphate [RHEA:13509]
